Pathway: GnRH signaling pathway - Lepidochelys kempii (Atlantic ridley)
KEGG pathway lkp04912
Organism: Lepidochelys kempii (Atlantic ridley) (Eukaryotes > Animals > Reptiles > Testudines)
Genes are placed on KEGG's reference pathway by orthology. The organism may not use every step.
Only part of this genome's gene assignments is listed here.
Class: Organismal Systems > Endocrine system

Interactions and regulation (reference wiring, genes placed by orthology)
GNRH1/140910874 [GNRH] activates 140902510 [GNRHR].
140902510 [GNRHR] activates GNAS and GNA11/140911645 [GNAQ].
GNAS activates ADCY1 group (ADCY1, ADCY2, ADCY3, ADCY4, ADCY5, ADCY6, ADCY7, ADCY8, ADCY9).
ADCY1 group is linked to 140900691 [PKA]/140900709 [PKA] via 3',5'-Cyclic AMP.
140900691 [PKA]/140900709 [PKA] activates ATF4 by phosphorylation.
GNA11/140911645 [GNAQ] activates PLCB4 group (PLCB4, PLCB1, PLCB2, PLCB3).
PLCB4 group is linked to ITPR1/ITPR2 via D-myo-Inositol 1,4,5-trisphosphate.
PLCB4 group is linked to PRKCA/PRKCB/PRKCD via Diacylglycerol.
ITPR1/ITPR2 is linked to CALML4 group (CALML4, CALML6, CALM3, CALM2, CALM1, 140907006 [CALM], 140914283 [CALM]) via Calcium cation.
CALML4 group activates CAMK2B group (CAMK2B, CAMK2D, CAMK2G, CAMK2A).
PRKCA/PRKCB/PRKCD acts indirectly on MAP3K2 group (MAP3K2, MAP3K3, MAP3K4, 140907834 [MAP3K3]), 140913609 [PLA2G4] group (140913609 [PLA2G4], 140913612 [PLA2G4], 140913863 [PLA2G4], 140913865 [PLA2G4]), PLD1, SRC and PTK2B.
PRKCA/PRKCB/PRKCD activates RAF1 by phosphorylation.
MAP3K2 group activates MAP2K3/MAP2K6 by phosphorylation.
MAP2K3/MAP2K6 activates MAPK14 group (MAPK14, MAPK13, MAPK11, MAPK12) by phosphorylation.
SRC acts indirectly on CDC42.
SRC activates EGFR by phosphorylation.
SRC indirectly activates HRAS/KRAS/NRAS.
EGFR activates GRB2.
GRB2 activates SOS1/SOS2.
SOS1/SOS2 activates HRAS/KRAS/NRAS.
HRAS/KRAS/NRAS activates RAF1.
RAF1 activates MAP2K1/MAP2K2 by phosphorylation.
MAP2K1/MAP2K2 activates MAPK1/MAPK3 by phosphorylation.
MAPK1/MAPK3 activates ELK1 by phosphorylation.
MMP2 activates HBEGF.
HBEGF activates EGFR.
MAP2K4/MAP2K7 activates MAPK10/MAPK8/MAPK9 by phosphorylation.
MAPK10/MAPK8/MAPK9 activates JUN by phosphorylation.

Genes
PLD1 (140917169): phospholipase D1/2 [K01115; EC 3.1.4.4]
MMP2 (140896207): matrix metalloproteinase-2 (gelatinase A) [K01398; EC 3.4.24.24]
CALML4 (140895127): calmodulin [K02183]
CALML6 (140900102): calmodulin [K02183]
CALM3 (140901896): calmodulin [K02183]
140907006: calmodulin [K02183]
CALM2 (140909570): calmodulin [K02183]
CALM1 (140913298): calmodulin [K02183]
140914283: calmodulin [K02183]
PRKCA (140898017): classical protein kinase C alpha type [K02677; EC 2.7.11.13]
HRAS (140912550): GTPase HRas [K02833]
SOS1 (140909758): son of sevenless [K03099]
SOS2 (140913544): son of sevenless [K03099]
140902510: gonadotropin-releasing hormone II receptor-like [K04280]
140900691: cAMP-dependent protein kinase catalytic subunit alpha-like [K04345; EC 2.7.11.11]
140900709: cAMP-dependent protein kinase catalytic subunit alpha [K04345; EC 2.7.11.11]
EGFR (140907268): epidermal growth factor receptor [K04361; EC 2.7.10.1]
GRB2 (140898325): growth factor receptor-bound protein 2 [K04364]
RAF1 (140914447): RAF proto-oncogene serine/threonine-protein kinase [K04366; EC 2.7.11.1]
MAP2K1 (140895107): mitogen-activated protein kinase kinase 1 [K04368; EC 2.7.12.2]
MAP2K2 (140903397): mitogen-activated protein kinase kinase 2 [K04369; EC 2.7.12.2]
MAPK1 (140898836): mitogen-activated protein kinase 1/3 [K04371; EC 2.7.11.24]
MAPK3 (140912264): mitogen-activated protein kinase 1/3 [K04371; EC 2.7.11.24]
ATF4 (140904459): cyclic AMP-dependent transcription factor ATF-4 [K04374]
ELK1 (140902110): ETS domain-containing protein Elk-1 [K04375]
CDC42 (140900162): cell division control protein 42 [K04393]
MAP3K2 (140895413): mitogen-activated protein kinase kinase kinase 2 [K04420; EC 2.7.11.25]
MAP3K3 (140904017): mitogen-activated protein kinase kinase kinase 3 [K04421; EC 2.7.11.25]
140907834: mitogen-activated protein kinase kinase kinase 3 [K04421; EC 2.7.11.25]
MAP3K4 (140909173): mitogen-activated protein kinase kinase kinase 4 [K04428; EC 2.7.11.25]
MAP2K4 (140897544): mitogen-activated protein kinase kinase 4 [K04430; EC 2.7.12.2]
MAP2K7 (140900980): mitogen-activated protein kinase kinase 7 [K04431; EC 2.7.12.2]
MAP2K3 (140918137): mitogen-activated protein kinase kinase 3 [K04432; EC 2.7.12.2]
MAP2K6 (140898194): mitogen-activated protein kinase kinase 6 [K04433; EC 2.7.12.2]
MAPK10 (140910200): mitogen-activated protein kinase 8/9/10 (c-Jun N-terminal kinase) [K04440; EC 2.7.11.24]
MAPK8 (140914654): mitogen-activated protein kinase 8/9/10 (c-Jun N-terminal kinase) [K04440; EC 2.7.11.24]
MAPK9 (140915584): mitogen-activated protein kinase 8/9/10 (c-Jun N-terminal kinase) [K04440; EC 2.7.11.24]
MAPK14 (140901296): p38 MAP kinase [K04441; EC 2.7.11.24]
MAPK13 (140901317): p38 MAP kinase [K04441; EC 2.7.11.24]
MAPK11 (140905274): p38 MAP kinase [K04441; EC 2.7.11.24]
MAPK12 (140905275): p38 MAP kinase [K04441; EC 2.7.11.24]
JUN (140916229): transcription factor AP-1 [K04448]
CAMK2B (140903701): calcium/calmodulin-dependent protein kinase (CaM kinase) II [K04515; EC 2.7.11.17]
CAMK2D (140910318): calcium/calmodulin-dependent protein kinase (CaM kinase) II [K04515; EC 2.7.11.17]
CAMK2G (140914610): calcium/calmodulin-dependent protein kinase (CaM kinase) II [K04515; EC 2.7.11.17]
CAMK2A (140915558): calcium/calmodulin-dependent protein kinase (CaM kinase) II [K04515; EC 2.7.11.17]
GNAS (140896985): guanine nucleotide-binding protein G(s) subunit alpha [K04632]
140911645: guanine nucleotide-binding protein G(q) subunit alpha [K04634]
GNA11 (140903378): guanine nucleotide-binding protein subunit alpha-11 [K04635]
CACNA1C (140901398): voltage-dependent calcium channel L type alpha-1C [K04850]
CACNA1D (140914222): voltage-dependent calcium channel L type alpha-1D [K04851]
140901891: voltage-dependent calcium channel L type alpha-1F [K04853]
CACNA1S (140901395): voltage-dependent calcium channel L type alpha-1S [K04857]
ITPR1 (140914101): inositol 1,4,5-triphosphate receptor type 1 [K04958]
ITPR2 (140900375): inositol 1,4,5-triphosphate receptor type 2 [K04959]
FSHB (140913840): follitropin subunit beta [K05250]
GNRH1 (140903667): gonadotropin-releasing hormone [K05252]
140910874: gonadotropin-releasing hormone [K05252]
SRC (140897277): tyrosine-protein kinase Src [K05704; EC 2.7.10.2]
PLCB4 (140909702): phosphatidylinositol phospholipase C, beta [K05858; EC 3.1.4.11]
PLCB1 (140909704): phosphatidylinositol phospholipase C, beta [K05858; EC 3.1.4.11]
PLCB2 (140913090): phosphatidylinositol phospholipase C, beta [K05858; EC 3.1.4.11]
PLCB3 (140914291): phosphatidylinositol phospholipase C, beta [K05858; EC 3.1.4.11]
PTK2B (140908449): focal adhesion kinase 2 [K05871; EC 2.7.10.2]
PRKCD (140914478): novel protein kinase C delta type [K06068; EC 2.7.11.13]
KRAS (140900502): GTPase KRas [K07827]
NRAS (140901405): GTPase NRas [K07828]
ADCY1 (140907253): adenylate cyclase 1 [K08041; EC 4.6.1.1]
ADCY2 (140907131): adenylate cyclase 2 [K08042; EC 4.6.1.1]
ADCY3 (140908457): adenylate cyclase 3 [K08043; EC 4.6.1.1]
ADCY4 (140896648): adenylate cyclase 4 [K08044; EC 4.6.1.1]
ADCY5 (140895448): adenylate cyclase 5 [K08045; EC 4.6.1.1]
ADCY6 (140900682): adenylate cyclase 6 [K08046; EC 4.6.1.1]
ADCY7 (140896225): adenylate cyclase 7 [K08047; EC 4.6.1.1]
ADCY8 (140906353): adenylate cyclase 8 [K08048; EC 4.6.1.1]
ADCY9 (140918424): adenylate cyclase 9 [K08049; EC 4.6.1.1]
CGA (140908180): glycoprotein hormones alpha chain [K08522]
HBEGF (140915779): heparin-binding EGF-like growth factor [K08523]
140913609: cytosolic phospholipase A2 epsilon-like [K16342; EC 3.1.1.4]
140913612: cytosolic phospholipase A2 epsilon-like [K16342; EC 3.1.1.4]
140913863: cytosolic phospholipase A2 zeta-like [K16342; EC 3.1.1.4]
140913865: cytosolic phospholipase A2 epsilon-like [K16342; EC 3.1.1.4]
PRKCB (140918052): classical protein kinase C beta type [K19662; EC 2.7.11.13]
